One subsystem of EMBL GEMs Actinomyces coleocanis DSM 15436, a genome-scale metabolic model of Actinomyces coleocanis DSM 15436: 5 reactions and 2 genes.
The model file names no subsystems; reactions are grouped by the subsystem or pathway that their identifiers have in BiGG, VMH, KEGG or MetaCyc, so a group may be only a fragment of its pathway.

1. 4 hydroxyphenylacetate 3 monooxygenase FADH2, EC 1.14.14.9
   Flavin adenine dinucleotide reduced + O2 + 4-Hydroxyphenylacetate → Flavin adenine dinucleotide oxidized + H2O + 3-4-Dihydroxyphenylacetate  (cytosol)

2. 3 4 dihydroxyphenylacetate 2 3 dioxygenase, EC 1.13.11.15
   O2 + 3-4-Dihydroxyphenylacetate → H+ + 2-Hydroxy-5-carboxymethylmuconate-Semialdehyde  (cytosol)

3. 5 carboxy 2 oxohept 3 enedioate decarboxylation
   H+ + 5-Carboxy-2-oxohept-3-enedioate → CO2 + 2-Hydroxyhepta-2-4-dienedioate  (cytosol)
   Genes: WP_040312669.1

4. 2hh24dd hydratase
   H2O + 2-Hydroxyhepta-2-4-dienedioate → 4-Hydroxy-2-ketopimelate  (cytosol)

5. 4h2kpi Lyase, EC 4.1.2.52
   4-Hydroxy-2-ketopimelate → Pyruvate + Succinic semialdehyde  (cytosol)
   Genes: WP_040312782.1

Genes: WP_040312782.1, WP_040312669.1

Subsystem: 4 hydroxyphenylacetate catabolism